Gut microbiome atlas model msp_1128: Methane metabolism
Organism: unclassified Agathobaculum (metagenomic species pangenome msp_1128)
7 reactions.
The model file names no subsystems; reactions are grouped by the subsystem or pathway that their identifiers have in BiGG, VMH, KEGG or MetaCyc, so a group may be only a fragment of its pathway.

- D-arabino-6-Phospho-hex-3-ulose ⇌ D-fructose-6-phosphate in the cytosol. rxn03644 (EC 5.-.-.-), no gene assigned.
- ATP + D-fructose-6-phosphate → ADP + D-fructose-1,6-bisphosphate in the cytosol. ATP:D-fructose-6-phosphate 1-phosphotransferase (EC 2.7.1.11), no gene assigned.
- D-fructose-1,6-bisphosphate ⇌ Glycerone-phosphate + Glyceraldehyde3-phosphate in the cytosol. D-Fructose-1,6-bisphosphate D-glyceraldehyde-3-phosphate-lyase (EC 4.1.2.13), no gene assigned.
- Coenzyme F420 + H2 → Reduced coenzyme F420 in the cytosol. Hydrogen:(acceptor) oxidoreductase (EC 1.12.98.1), no gene assigned.
- H2O + CO + Oxidizedferredoxin ⇌ CO2 + 3 H+ + Reducedferredoxin in the cytosol. carbon-monoxide,water:ferredoxin oxidoreductase (EC 1.2.7.4), no gene assigned.
- H2O + Formylmethanofuran ⇌ Formate + Methanofuran in the cytosol. rxn07849 (EC 1.2.99.5), no gene assigned.
- NADP + Formate → NADPH + CO2 in the cytosol. Formate:NADP+ oxidoreductase (EC 1.2.1.43), no gene assigned.